# RNA biosynthesis > RNA polymerase III-dependent transcription > TFIIIe transcription factor complex > component RPC31

Organism: Gossypium hirsutum
Source: MapMan bin assignment (PLAZA 5.0)

Genes assigned to this bin (2):
- Gohir.A09G147400
- Gohir.D09G143000

Identifier: 15.4.5.3
Parent bin: RNA biosynthesis > RNA polymerase III-dependent transcription > TFIIIe transcription factor complex
